A KEGG organism pathway
Organism: Sphingomonas degradans CJ20
Genes are placed on KEGG's reference pathway by orthology. The organism may not use every step.
Only part of this genome's gene assignments is listed here.

Reactions:
* Enzyme N6-(dihydrolipoyl)lysine <=> Enzyme N6-(lipoyl)lysine. Enzyme N6-(dihydrolipoyl)lysine + NAD+ <=> Enzyme N6-(lipoyl)lysine + NADH + H+ (R07618, EC 1.8.1.4). Catalysed by dihydrolipoyl dehydrogenase: lpdA (ACG3SL_00635), lpdA (ACG3SL_14340).
* Succinyl-CoA <=> Succinate. ATP + Succinate + CoA <=> ADP + Orthophosphate + Succinyl-CoA (R00405, EC 6.2.1.5). Catalysed by succinyl-CoA synthetase alpha subunit: sucD (ACG3SL_00655); succinyl-CoA synthetase beta subunit: sucC (ACG3SL_19275).
* Fumarate <=> (S)-Malate. (S)-Malate <=> Fumarate + H2O (R01082, EC 4.2.1.2). Catalysed by fumarate hydratase, class II: fumC (ACG3SL_14615).

This pathway is Citrate cycle (TCA cycle) - Sphingomonas degradans CJ20.
KEGG pathway sder00020
Class: Metabolism > Carbohydrate metabolism

The citrate cycle (TCA cycle, Krebs cycle) is an important aerobic pathway for the final steps of the oxidation of carbohydrates and fatty acids. The cycle starts with acetyl-CoA, the activated form of acetate, derived from glycolysis and pyruvate oxidation for carbohydrates and from beta oxidation of fatty acids. The two-carbon acetyl group in acetyl-CoA is transferred to the four-carbon compound of oxaloacetate to form the six-carbon compound of citrate. In a series of reactions two carbons in citrate are oxidized to CO2 and the reaction pathway supplies NADH for use in the oxidative phosphorylation and other metabolic processes. The pathway also supplies important precursor metabolites including 2-oxoglutarate. At the end of the cycle the remaining four-carbon part is transformed back to oxaloacetate. According to the genome sequence data, many organisms seem to lack genes for the full cycle, but contain genes for specific segments.
